MapMan bin: signalling > receptor kinases > extensin;protein > postranslational modification > kinase > receptor like cytoplasmatic kinase IX;protein
Species: Chlamydomonas reinhardtii
Database: MapMan bin assignment (MapMan 3, JGI v5.5)
Parent bin: signalling > receptor kinases > extensin;protein > postranslational modification > kinase
Child terms with annotated genes: signalling > receptor kinases > extensin;protein > postranslational modification > kinase > receptor like cytoplasmatic kinase IX;protein > postranslational modification (1)

signalling > receptor kinases > extensin;protein > postranslational modification > kinase > receptor like cytoplasmatic kinase IX;protein > postranslational modification (1):
CHLRE_12g517600v5
